One carbon pool by folate - Methanococcus vannielii
KEGG pathway mvn00670
Organism: Methanococcus vannielii (Prokaryotes > Archaea > Methanobacteriota > Methanococcus)
Derived from the reference map by orthology, which does not show that the pathway is active here.
Class: Metabolism > Metabolism of cofactors and vitamins

Reactions:
L-Methionine => S-Adenosyl-L-methionine. Orthophosphate + Diphosphate + S-Adenosyl-L-methionine <=> ATP + L-Methionine + H2O (R00177, EC 2.5.1.6). Catalysed by S-adenosylmethionine synthetase: Mevan_0945.
5,10-Methylenetetrahydrofolate <=> Dihydrofolate. dUMP + 5,10-Methylenetetrahydrofolate <=> Dihydrofolate + dTMP (R02101, EC 2.1.1.45). Catalysed by thymidylate synthase: Mevan_0689.

Other genes on the map:
Mevan_0643: FAD-dependent pyridine nucleotide-disulphide oxidoreductase [K00382; EC 1.8.1.4]
